Reactions with no subsystem in Mycobacterium lepromatosis Mx1 22A
Subsystem of EMBL GEMs Mycobacterium lepromatosis Mx1 22A, a genome-scale metabolic model of Mycobacterium lepromatosis Mx1 22A. It holds 12 reactions and 6 genes.

reaction | equation | compartment | EC | gene rule | PMID
3 hydroxyacyl CoA dehydratase  3 hydroxydodecanoyl CoA | (S)-3-Hydroxydodecanoyl-CoA <=> H2O + Trans Dodec 2 enoyl CoA | cytosol | - | WP_045843607.1 or WP_045843872.1 | -
Acetohydroxy acid isomeroreductase | (S)-2-Acetolactate + H+ + NADPH => (R)-2,3-Dihydroxy-3-methylbutanoate + NADP+ | cytosol | 1.1.1.86 | WP_045843349.1 | -
3-ketoacyl-CoA thiolase | 3-Oxohexanoyl-CoA + CoA => Acetyl-CoA + Butanoyl-CoA | cytosol | 2.3.1.9 | WP_050038982.1 | -
3-ketoacyl-CoA thiolase | 3-Oxooctanoyl-CoA + CoA => Acetyl-CoA + Hexanoyl-CoA (n-C6:0CoA) | cytosol | 2.3.1.9 | WP_050038982.1 | -
3-ketoacyl-CoA thiolase | 3-Oxodecanoyl-CoA + CoA => Acetyl-CoA + Octanoyl-CoA (n-C8:0CoA) | cytosol | 2.3.1.9 | WP_050038982.1 | -
3-ketoacyl-CoA thiolase | 3-Oxododecanoyl-CoA + CoA => Acetyl-CoA + Decanoyl-CoA (n-C10:0CoA) | cytosol | 2.3.1.9 | WP_050038982.1 | -
3-ketoacyl-CoA thiolase | 3-Oxotetradecanoyl-CoA + CoA => Acetyl-CoA + Dodecanoyl-CoA (n-C12:0CoA) | cytosol | 2.3.1.9 | WP_050038982.1 | -
3-ketoacyl-CoA thiolase | 3-Oxohexadecanoyl-CoA + CoA => Acetyl-CoA + Tetradecanoyl-CoA (n-C14:0CoA) | cytosol | 2.3.1.9 | WP_050038982.1 | -
Phosphoglucosamine mutase | D-Glucosamine 6-phosphate => D-Glucosamine 1-phosphate | cytosol | 5.4.2.10 | - | -
Phosphoglycerate mutase | 3-Phospho-D-glycerate <=> D-Glycerate 2-phosphate | cytosol | 5.4.2.12 | WP_045843284.1 | -
PPGKr | D-Glucose 6-phosphate + H2O => D-Glucose + Phosphate | cytosol | 3.1.3.9 | WP_045842866.1 | -
Biomass reaction | 0.000215957 10-Formyltetrahydrofolate + 0.497466 L-Alanine + 0.000215957 S-Adenosyl-L-methionine + 0.286451 L-Arginine + 0.233442 L-Asparagine + 0.233442 L-Aspartate + 52.4155 ATP + 0.00504062 Calcium + 0.00504062 Chloride + 0.000557809 CoA + 9.68419e-05 Co2+ + 0.129292 CTP + 0.000686609 Cu2+ + 0.0886878 L-Cysteine + 0.0253397 DATP + 0.0261638 DCTP + 0.0261638 DGTP + 0.0253397 DTTP + 0.000215957 FAD + 0.00650293 Fe2+ + 0.00756142 Fe3+ + 0.254849 L-Glutamine + 0.254849 L-Glutamate + 0.59329 Glycine + 0.208303 GTP + 47.0666 H2O + 0.0917461 L-Histidine + 0.281354 L-Isoleucine + 0.189029 Potassium + 0.436303 L-Leucine + 0.332324 L-Lysine + 0.148832 L-Methionine + 0.00840103 Magnesium + 0.000215957 5,10-Methylenetetrahydrofolate + 0.000669178 Mn2+ + 9.68419e-05 Menaquinol 8 + 0.00177318 NAD+ + 0.000432883 NADP+ + 0.179414 L-Phenylalanine + 0.214074 L-Proline + 0.000215957 Pyridoxal 5'-phosphate + 0.000215957 Riboflavin + 0.208977 L-Serine + 0.004201 Sulfate + 0.000215957 5,6,7,8-Tetrahydrofolate + 0.000215957 Thiamine diphosphate + 0.245675 L-Threonine + 0.0550478 L-Tryptophan + 0.133541 L-Tyrosine + 0.0968419 Undecaprenyl-diphospho-N-acetylmuramoyl-(N-acetylglucosamine)-L-ala-D-glu-meso-2,6-diaminopimeloyl-D-ala-D-ala + 0.139553 UTP + 0.409798 L-Valine + 0.000330231 Zinc => 52.2462 ADP + 52.2462 H+ + 52.242 Phosphate + 0.749462 Diphosphate | cytosol | - | - | -